Organism: Homo sapiens
Evidence: text mining, prediction, high-throughput screens or automatic expansion of pathway diagrams; not curated as such by hand

Text-mined or predicted regulation:
- Transcription factors without a cited paper, each regulates transcription of [this gene product]: E2F1 [PAZAR, DoRothEA confidence D]

Target: SSX4
Identifier: O60224
Protein name: Protein SSX4